Organism: Marinobacter santoriniensis NKSG1. Proteins placed by automatic annotation (unreviewed entries).

Sub-pathway: L-homocysteine from S-adenosyl-L-homocysteine
Step 1 of 1: adenosylhomocysteinase (EC 3.13.2.1). Genes: ahcY (MSNKSG1_10758, M7CT86)
  S-adenosyl-L-homocysteine + H2O = L-homocysteine + adenosine [RHEA:21708]

Pathway: L-homocysteine biosynthesis (amino-acid biosynthesis) in Marinobacter santoriniensis NKSG1.
